Organism: Mucuna pruriens. Proteins placed by automatic annotation (unreviewed entries).

Sub-pathway: sn-glycerol 3-phosphate from glycerol
Step 1 of 1: glycerol kinase (EC 2.7.1.30). Genes: GLPK (CR513_11381, A0A371HPX5)
  glycerol + ATP = sn-glycerol 3-phosphate + ADP + H(+) [RHEA:21644]

Pathway: glycerol degradation via glycerol kinase pathway (polyol metabolism) in Mucuna pruriens.
